NAD(+) biosynthesis in Bifidobacterium myosotis

Class: Cofactor biosynthesis. Proteins placed by automatic annotation (unreviewed entries).

Sub-pathway: nicotinate D-ribonucleotide from nicotinate
Step 1 of 1: nicotinate phosphoribosyltransferase (EC 6.3.4.21). Genes: BMYO_0496 (A0A261FPW7)
  5-phospho-alpha-D-ribose 1-diphosphate + nicotinate + ATP + H2O = nicotinate beta-D-ribonucleotide + ADP + phosphate + diphosphate [RHEA:36163]

Sub-pathway: deamido-NAD(+) from nicotinate D-ribonucleotide
Step 1 of 1: nicotinate-nucleotide adenylyltransferase (EC 2.7.7.18). Genes: nadD (BMYO_1215, A0A261FKF6)
  nicotinate beta-D-ribonucleotide + ATP + H(+) = deamido-NAD(+) + diphosphate [RHEA:22860]

Sub-pathway: NAD(+) from deamido-NAD(+) (L-Gln route)
Step 1 of 1: NAD(+) synthase (glutamine-hydrolyzing) (EC 6.3.5.1). Genes: nadE (BMYO_1138, A0A261FK74)
  deamido-NAD(+) + L-glutamine + ATP + H2O = L-glutamate + AMP + diphosphate + NAD(+) + H(+) [RHEA:24384]
